Organism: Brassica oleracea
Source: MapMan bin assignment (PLAZA 5.0)

Genes assigned to this bin (1):
- BolC6t38040H

MapMan bin: Coenzyme metabolism > FMN/FAD biosynthesis > FMN hydrolase
Identifier: 7.10.10
Parent bin: Coenzyme metabolism > FMN/FAD biosynthesis
